Organism: Arthrobacter crystallopoietes BAB-32. Proteins placed by automatic annotation (unreviewed entries).

Sub-pathway: pyridoxine 5'-phosphate from D-erythrose 4-phosphate
Step 3 of 5: phosphoserine transaminase (EC 2.6.1.52). Genes: serC (D477_007544, N1UWR8)
  O-phospho-L-serine + 2-oxoglutarate = 3-phosphooxypyruvate + L-glutamate [RHEA:14329]
  4-(phosphooxy)-L-threonine + 2-oxoglutarate = (R)-3-hydroxy-2-oxo-4-phosphooxybutanoate + L-glutamate [RHEA:16573]

Pathway: pyridoxine 5'-phosphate biosynthesis (cofactor biosynthesis) in Arthrobacter crystallopoietes BAB-32.
